One subsystem of Gut microbiome atlas model msp_1278, a genome-scale metabolic model of unclassified Mediterranea (metagenomic species pangenome msp_1278): 7 reactions.
The model file names no subsystems; reactions are grouped by the subsystem or pathway that their identifiers have in BiGG, VMH, KEGG or MetaCyc, so a group may be only a fragment of its pathway.

- H2O + Sphingomyelin => Ceramide + Phosphocholine in the cytosol. Sphingomyelin cholinephosphohydrolase (EC 3.1.4.12), no gene assigned.
- H2O + LacCer => beta D-Galactose + Glucocerebroside in the cytosol. beta-D-Galactosyl-1,4-beta-D-glucosylceramide galactohydrolase (EC 3.2.1.23), no gene assigned.
- H2O + Glucocerebroside => D-Glucose + Ceramide in the cytosol. D-Glucosyl-N-acylsphingosine glucohydrolase (EC 3.2.1.45), no gene assigned.
- H2O + GM4 => Neu5Ac + Cerebroside in the cytosol. Acylneuraminyl hydrolase (EC 3.2.1.18), no gene assigned.
- H2O + Sulfatide => Sulfate + H+ + Cerebroside in the cytosol. Sulfatide sulfohydrolase (EC 3.1.6.1, 3.1.6.8), no gene assigned.
- H2O + LacCer => Galactose + Glucocerebroside in the cytosol. beta-D-Galactosyl-1,4-beta-D-glucosylceramide galactohydrolase (EC 3.2.1.23), no gene assigned.
- H2O + Digalactosylceramide => Galactose + Cerebroside in the cytosol. Digalactosylceramide galactohydrolase (EC 3.2.1.22), no gene assigned.

Subsystem: Sphingolipid metabolism